Organism: Arabidopsis thaliana
Source: MapMan bin assignment (PLAZA 5.0)

Genes assigned to this bin (1):
- AT3G07090 (PPPDE putative thiol peptidase family protein)

MapMan bin: Protein homeostasis > ubiquitin-proteasome system > ubiquitin-fold protein deconjugation > SUMO deconjugation > peptidase (DeSI)
Identifier: 19.2.3.2.5
Parent bin: Protein homeostasis > ubiquitin-proteasome system > ubiquitin-fold protein deconjugation > SUMO deconjugation
